L-isoleucine biosynthesis in Aplosporella prunicola CBS 121167

Class: Amino-acid biosynthesis. Proteins placed by automatic annotation (unreviewed entries).

Sub-pathway: 2-oxobutanoate from L-threonine
Step 1 of 1: threonine ammonia-lyase (EC 4.3.1.19). Genes: K452DRAFT_319238 (A0A6A6BA50)
  L-threonine = 2-oxobutanoate + NH4(+) [RHEA:22108]

Sub-pathway: L-isoleucine from 2-oxobutanoate
Step 1 of 4: acetolactate synthase (EC 2.2.1.6). Genes: K452DRAFT_300404 (A0A6A6BA27)
  2 pyruvate + H(+) = (2S)-2-acetolactate + CO2 [RHEA:25249]
Step 2 of 4: ketol-acid reductoisomerase (NADP(+)) (EC 1.1.1.86); ketol-acid reductoisomerase [NAD(P)(+)] (EC 1.1.1.383). Genes: K452DRAFT_316307 (A0A6A6BPP8)
  (2R)-2,3-dihydroxy-3-methylbutanoate + NADP(+) = (2S)-2-acetolactate + NADPH + H(+) [RHEA:22068]
  (2R,3R)-2,3-dihydroxy-3-methylpentanoate + NADP(+) = (S)-2-ethyl-2-hydroxy-3-oxobutanoate + NADPH + H(+) [RHEA:13493]
Step 3 of 4: dihydroxy-acid dehydratase (EC 4.2.1.9). Genes: K452DRAFT_311714 (A0A6A6B569), K452DRAFT_272627 (A0A6A6BCC3)
  (2R)-2,3-dihydroxy-3-methylbutanoate = 3-methyl-2-oxobutanoate + H2O [RHEA:24809]
  (2R,3R)-2,3-dihydroxy-3-methylpentanoate = (S)-3-methyl-2-oxopentanoate + H2O [RHEA:27694]
Step 3 of 4: dihydroxy-acid dehydratase (EC 4.2.1.9). Genes: K452DRAFT_267354 (A0A6A6BJ42)
  (2R,3R)-2,3-dihydroxy-3-methylpentanoate = (S)-3-methyl-2-oxopentanoate + H2O [RHEA:27694]
  (2R)-2,3-dihydroxy-3-methylbutanoate = 3-methyl-2-oxobutanoate + H2O [RHEA:24809]

Not placed at a step:
Other members. Genes: K452DRAFT_226417 (A0A6A6BHX5)
